# beta-Lactam resistance - Mycobacterium liflandii
KEGG pathway mli01501
Organism: Mycobacterium liflandii (Prokaryotes > Bacteria > Actinomycetota > Mycobacterium)
The steps and any description are KEGG's general ones. This genome's genes are matched to them by orthology.
Class: Human Diseases > Drug resistance: antimicrobial

## Interactions and regulation (reference wiring, genes placed by orthology)
MULP_01828 [ampC] inhibits beta-Lactam antibiotics.
beta-Lactam antibiotics inhibits pbpB.
beta-Lactam antibiotics indirectly activates dppA group (dppA, dppB, dppC, dppD).
dppA group indirectly activates lpqI.

## Genes
lpqI (MULP_00500): conserved lipoprotein LpqI [K01207; EC 3.2.1.52]
MULP_01828: penicillin-binding protein [K01467; EC 3.5.2.6]
pbpB (MULP_03426): penicillin-binding membrane protein PbpB [K03587; EC 3.4.16.4]
dppD (MULP_05427): dipeptide-transport ATP-binding protein ABC transporter DppD [K10823, K15583]
dppA (MULP_05430): periplasmic dipeptide-binding lipoprotein DppA [K15580]
dppB (MULP_05429): dipeptide-transport integral membrane protein ABC transporter DppB [K15581]
dppC (MULP_05428): dipeptide-transport integral membrane protein ABC transporter DppC [K15582]
